Organism: Vaccinium macrocarpon
Source: MapMan bin assignment (PLAZA 5.0)

Genes assigned to this bin (3):
- vmacro03226
- vmacro14382
- vmacro23023

MapMan bin: Vesicle trafficking > post-Golgi trafficking > clathrin coated vesicle (CCV) machinery > AP-2 cargo adaptor complex > large subunit alpha (AP2A)
Identifier: 22.3.1.3.1
Parent bin: Vesicle trafficking > post-Golgi trafficking > clathrin coated vesicle (CCV) machinery > AP-2 cargo adaptor complex
